Amino Acid Metabolism in Brucella melitensis bv 1 str 16M
Subsystem of EMBL GEMs Brucella melitensis bv 1 str 16M, a genome-scale metabolic model of Brucella melitensis bv 1 str 16M. It holds 3 reactions and 3 genes.
The model file names no subsystems; reactions are grouped by the subsystem or pathway that their identifiers have in BiGG, VMH, KEGG or MetaCyc, so a group may be only a fragment of its pathway.

- L-Aspartate 4-semialdehyde + H+ + NADPH + Putrescine → H2O + NADP+ + Carboxyspermidine in the cytosol. Carboxyspermidine dehydrogenase (EC 1.5.1.43), encoded by WP_004682921.1.
- H+ + Carboxyspermidine → CO2 + Spermidine in the cytosol. Carboxynorspermidine decarboxylase (EC 4.1.1.96), encoded by WP_004682919.1.
- N2-Acetyl-L-ornithine + L-Glutamate ⇌ N-Acetyl-L-glutamate + Ornithine in the cytosol. Ornithine transacetylase (EC 2.3.1.35), encoded by WP_004684467.1.

Genes: WP_004682919.1, WP_004682921.1, WP_004684467.1